Organism: Solanum tuberosum
Source: MapMan bin assignment (PLAZA 5.0)

A-class (23):
- LOC102580452 (ras-related protein Rab11B)
- LOC102580519 (ras-related protein RABA4d-like)
- LOC102581739 (ras-related protein RABA5e-like)
- LOC102583392 (ras-related protein RABA4c-like)
- LOC102585266 (ras-related protein RABA2a)
- LOC102588749 (ras-related protein RABA1f)
- LOC102588781 (ras-related protein Rab11D)
- LOC102591005 (ras-related protein RABA1f)
- LOC102591215 (ras-related protein RABA5a-like)
- LOC102591246 (ras-related protein Rab11D-like)
- LOC102591603 (ras-related protein Rab2BV)
- LOC102592472 (ras-related protein RABA5a)
- LOC102592707 (ras-related protein RABA2b-like)
- LOC102593940 (ras-related protein RABA3)
- LOC102593961 (ras-related protein RABA2b-like)
- LOC102594186 (ras-related protein RABA1f-like)
- LOC102599414 (ras-related protein RABA1d)
- LOC102599653 (ras-related protein RABA6a-like)
- LOC102600528 (ras-related protein RABA5b-like)
- LOC102603180 (ras-related protein Rab11A)
- LOC102603516 (ras-related protein RABA1f)
- PGSC0003DMG400005419
- PGSC0003DMG400012930

B-class (4):
LOC102586319, LOC102592580, LOC102600740, LOC102600913

C-class (4):
- LOC102581925 (ras-related protein RABC2a-like)
- LOC102583984 (ras-related protein RABC2a-like)
- LOC102588475 (ras-related protein RABC2a-like)
- LOC102603544 (ras-related protein RABC1)

D-class (4):
- PGSC0003DMG400013080
- LOC102596483 (GTP-binding protein YPTM2)
- LOC102584742 (ras-related protein RABD1)
- LOC102587256 (ras-related protein RABD2a-like)

E-class (5):
- LOC102587980 (ras-related protein RABE1a)
- LOC102605529 (ras-related protein RABE1c-like)
- LOC102591326 (ras-related protein RABE1c-like)
- LOC102582485 (ras-related protein RABE1c)
- LOC102598502 (ras-related protein RABE1c-like)

F-class (3):
- PGSC0003DMG400019719
- LOC102600546 (ras-related protein RABF1)
- LOC102601055 (ras-related protein RHN1)

G-class (4):
PGSC0003DMG400031141 LOC102577689 LOC102587231 PGSC0003DMG400031206

H-class (3):
- LOC102585175 (ras-related protein RABH1b)
- LOC102600575 (ras-related protein RABH1e)
- LOC102603643 (ras-related protein RABH1e)

MapMan bin: Vesicle trafficking > post-Golgi trafficking > vesicle tethering > RAB-GTPase activities
Identifier: 22.3.4.1
Parent bin: Vesicle trafficking > post-Golgi trafficking > vesicle tethering
Child terms with annotated genes: Vesicle trafficking > post-Golgi trafficking > vesicle tethering > RAB-GTPase activities > A-class RAB GTPase (23); Vesicle trafficking > post-Golgi trafficking > vesicle tethering > RAB-GTPase activities > B-class RAB GTPase (4); Vesicle trafficking > post-Golgi trafficking > vesicle tethering > RAB-GTPase activities > C-class RAB GTPase (4); Vesicle trafficking > post-Golgi trafficking > vesicle tethering > RAB-GTPase activities > D-class RAB GTPase (4); Vesicle trafficking > post-Golgi trafficking > vesicle tethering > RAB-GTPase activities > E-class RAB GTPase (5); Vesicle trafficking > post-Golgi trafficking > vesicle tethering > RAB-GTPase activities > F-class RAB GTPase (3); Vesicle trafficking > post-Golgi trafficking > vesicle tethering > RAB-GTPase activities > G-class RAB GTPase (4); Vesicle trafficking > post-Golgi trafficking > vesicle tethering > RAB-GTPase activities > H-class RAB GTPase (3)
